Protein lipoylation via endogenous pathway in Paraconexibacter algicola

Class: Protein modification. Proteins placed by automatic annotation (unreviewed entries).

Sub-pathway: protein N(6)-(lipoyl)lysine from octanoyl-[acyl-carrier-protein]
Step 1 of 2: lipoyl(octanoyl) transferase (EC 2.3.1.181). Genes: lipB (C7Y72_04715, A0A2T4UIE5)
  octanoyl-[ACP] + L-lysyl-[protein] = N(6)-octanoyl-L-lysyl-[protein] + holo-[ACP] + H(+) [RHEA:17665]
Step 2 of 2: lipoyl synthase (EC 2.8.1.8). Genes: lipA (C7Y72_04750, A0A2T4UIC6)
  [[Fe-S] cluster scaffold protein carrying a second [4Fe-4S](2+) cluster] + N(6)-octanoyl-L-lysyl-[protein] + 2 oxidized [2Fe-2S]-[ferredoxin] + 2 S-adenosyl-L-methionine + 4 H(+) = [[Fe-S] cluster scaffold protein] + N(6)-[(R)-dihydrolipoyl]-L-lysyl-[protein] + 4 Fe(3+) + 2 hydrogen sulfide + 2 5'-deoxyadenosine + 2 L-methionine + 2 reduced [2Fe-2S]-[ferredoxin] [RHEA:16585]
